Organism: Candidatus Purcelliella pentastirinorum. Proteins placed by automatic annotation (unreviewed entries).

Sub-pathway: chorismate from D-erythrose 4-phosphate and phosphoenolpyruvate
Step 5 of 7: shikimate kinase (EC 2.7.1.71). Genes: aroK (C9I82_029, A0A346DZ56)
  shikimate + ATP = 3-phosphoshikimate + ADP + H(+) [RHEA:13121]

Pathway: chorismate biosynthesis (metabolic intermediate biosynthesis) in Candidatus Purcelliella pentastirinorum.
